A KEGG organism pathway
Organism: Iamia majanohamensis (Prokaryotes > Bacteria > Actinomycetota > Iamia)
Genes are placed on KEGG's reference pathway by orthology. The organism may not use every step.

Reaction sequence 1 (genes listed for only part of it):
1. Palmitoyl-CoA => trans-Hexadec-2-enoyl-CoA. Palmitoyl-CoA + FAD <=> trans-Hexadec-2-enoyl-CoA + FADH2 (R01279, EC 1.3.8.7, 1.3.8.8). Catalysed by acyl-CoA dehydrogenase: PO878_00865, PO878_05500, PO878_07115, PO878_09525, PO878_20340; long-chain-acyl-CoA dehydrogenase: PO878_14115.
2. trans-Hexadec-2-enoyl-CoA <=> (S)-3-Hydroxyhexadecanoyl-CoA. (S)-3-Hydroxyhexadecanoyl-CoA <=> trans-Hexadec-2-enoyl-CoA + H2O (R04738, EC 4.2.1.17). Catalysed by enoyl-CoA hydratase: PO878_06805, PO878_16855.
3. (S)-3-Hydroxyhexadecanoyl-CoA <=> 3-Oxopalmitoyl-CoA. Reaction R04737. No gene is listed for this step.
4. 3-Oxopalmitoyl-CoA <=> Tetradecanoyl-CoA + Acetyl-CoA. Tetradecanoyl-CoA + Acetyl-CoA <=> CoA + 3-Oxopalmitoyl-CoA (R03991, EC 2.3.1.16). Catalysed by acetyl-CoA acyltransferase: PO878_00185, PO878_06390, PO878_16695, PO878_16950.
5. Tetradecanoyl-CoA => trans-Tetradec-2-enoyl-CoA. Tetradecanoyl-CoA + FAD <=> trans-Tetradec-2-enoyl-CoA + FADH2 (R03990, EC 1.3.8.7, 1.3.8.8). Catalysed by acyl-CoA dehydrogenase: PO878_00865, PO878_05500, PO878_07115, PO878_09525, PO878_20340; long-chain-acyl-CoA dehydrogenase: PO878_14115.
6. trans-Tetradec-2-enoyl-CoA <=> (S)-3-Hydroxytetradecanoyl-CoA. (S)-3-Hydroxytetradecanoyl-CoA <=> trans-Tetradec-2-enoyl-CoA + H2O (R04740, EC 4.2.1.17). Catalysed by enoyl-CoA hydratase: PO878_06805, PO878_16855.
7. (S)-3-Hydroxytetradecanoyl-CoA <=> 3-Oxotetradecanoyl-CoA. Reaction R04739. No gene is listed for this step.
8. 3-Oxotetradecanoyl-CoA <=> Lauroyl-CoA + Acetyl-CoA. Lauroyl-CoA + Acetyl-CoA <=> CoA + 3-Oxotetradecanoyl-CoA (R03858, EC 2.3.1.16). Catalysed by acetyl-CoA acyltransferase: PO878_00185, PO878_06390, PO878_16695, PO878_16950.
9. Lauroyl-CoA => 2-trans-Dodecenoyl-CoA. Lauroyl-CoA + FAD <=> 2-trans-Dodecenoyl-CoA + FADH2 (R03857, EC 1.3.8.7, 1.3.8.8). Catalysed by acyl-CoA dehydrogenase: PO878_00865, PO878_05500, PO878_07115, PO878_09525, PO878_20340; long-chain-acyl-CoA dehydrogenase: PO878_14115.
10. 2-trans-Dodecenoyl-CoA <=> (S)-3-Hydroxydodecanoyl-CoA. (S)-3-Hydroxydodecanoyl-CoA <=> 2-trans-Dodecenoyl-CoA + H2O (R04170, EC 4.2.1.17). Catalysed by enoyl-CoA hydratase: PO878_06805, PO878_16855.
11. (S)-3-Hydroxydodecanoyl-CoA <=> 3-Oxododecanoyl-CoA. Reaction R04741. No gene is listed for this step.
12. 3-Oxododecanoyl-CoA <=> Decanoyl-CoA + Acetyl-CoA. Decanoyl-CoA + Acetyl-CoA <=> CoA + 3-Oxododecanoyl-CoA (R04742, EC 2.3.1.16). Catalysed by acetyl-CoA acyltransferase: PO878_00185, PO878_06390, PO878_16695, PO878_16950.
13. Decanoyl-CoA => trans-Dec-2-enoyl-CoA. Decanoyl-CoA + FAD <=> trans-Dec-2-enoyl-CoA + FADH2 (R04754, EC 1.3.8.7, 1.3.8.8). Catalysed by acyl-CoA dehydrogenase: PO878_00865, PO878_05500, PO878_07115, PO878_09525, PO878_20340; long-chain-acyl-CoA dehydrogenase: PO878_14115.
14. trans-Dec-2-enoyl-CoA <=> (S)-Hydroxydecanoyl-CoA. (S)-Hydroxydecanoyl-CoA <=> trans-Dec-2-enoyl-CoA + H2O (R04744, EC 4.2.1.17). Catalysed by enoyl-CoA hydratase: PO878_06805, PO878_16855.
15. (S)-Hydroxydecanoyl-CoA <=> 3-Oxodecanoyl-CoA. Reaction R04743. No gene is listed for this step.
16. 3-Oxodecanoyl-CoA <=> Octanoyl-CoA + Acetyl-CoA. Octanoyl-CoA + Acetyl-CoA <=> CoA + 3-Oxodecanoyl-CoA (R03778, EC 2.3.1.16). Catalysed by acetyl-CoA acyltransferase: PO878_00185, PO878_06390, PO878_16695, PO878_16950.
17. Octanoyl-CoA => trans-Oct-2-enoyl-CoA. Octanoyl-CoA + FAD <=> trans-Oct-2-enoyl-CoA + FADH2 (R03777, EC 1.3.8.7, 1.3.8.8). Catalysed by acyl-CoA dehydrogenase: PO878_00865, PO878_05500, PO878_07115, PO878_09525, PO878_20340; long-chain-acyl-CoA dehydrogenase: PO878_14115.
18. trans-Oct-2-enoyl-CoA <=> (S)-3-Hydroxyoctanoyl-CoA. (S)-3-Hydroxyoctanoyl-CoA <=> trans-Oct-2-enoyl-CoA + H2O (R04746, EC 4.2.1.17). Catalysed by enoyl-CoA hydratase: PO878_06805, PO878_16855.
19. (S)-3-Hydroxyoctanoyl-CoA <=> 3-Oxooctanoyl-CoA. Reaction R04745. No gene is listed for this step.
20. 3-Oxooctanoyl-CoA <=> Hexanoyl-CoA + Acetyl-CoA. Hexanoyl-CoA + Acetyl-CoA <=> CoA + 3-Oxooctanoyl-CoA (R04747, EC 2.3.1.16). Catalysed by acetyl-CoA acyltransferase: PO878_00185, PO878_06390, PO878_16695, PO878_16950.
21. Hexanoyl-CoA => trans-Hex-2-enoyl-CoA. Hexanoyl-CoA + FAD <=> trans-Hex-2-enoyl-CoA + FADH2 (R04751, EC 1.3.8.7, 1.3.8.8). Catalysed by acyl-CoA dehydrogenase: PO878_00865, PO878_05500, PO878_07115, PO878_09525, PO878_20340; long-chain-acyl-CoA dehydrogenase: PO878_14115.
22. trans-Hex-2-enoyl-CoA <=> (S)-Hydroxyhexanoyl-CoA. (S)-Hydroxyhexanoyl-CoA <=> trans-Hex-2-enoyl-CoA + H2O (R04749, EC 4.2.1.17). Catalysed by enoyl-CoA hydratase: PO878_06805, PO878_16855.
23. (S)-Hydroxyhexanoyl-CoA <=> 3-Oxohexanoyl-CoA. Reaction R04748. No gene is listed for this step.
24. 3-Oxohexanoyl-CoA <=> Butanoyl-CoA + Acetyl-CoA. Acetyl-CoA + Butanoyl-CoA <=> CoA + 3-Oxohexanoyl-CoA (R01177, EC 2.3.1.16, 2.3.1.9). Catalysed by acetyl-CoA C-acetyltransferase: PO878_01315, PO878_08130, PO878_16310, PO878_16410, PO878_16675, PO878_16865, PO878_18230, PO878_06390, PO878_16950; acetyl-CoA acyltransferase: PO878_00185, PO878_06390, PO878_16695, PO878_16950.
25. Butanoyl-CoA => Crotonoyl-CoA. Butanoyl-CoA + FAD <=> FADH2 + Crotonoyl-CoA (R01175, EC 1.3.8.7). Catalysed by acyl-CoA dehydrogenase: PO878_00865, PO878_05500, PO878_07115, PO878_09525, PO878_20340.
26. Crotonoyl-CoA <=> (S)-3-Hydroxybutanoyl-CoA. (S)-3-Hydroxybutanoyl-CoA <=> Crotonoyl-CoA + H2O (R03026, EC 4.2.1.17). Catalysed by enoyl-CoA hydratase: PO878_06805, PO878_16855.
27. (S)-3-Hydroxybutanoyl-CoA <=> Acetoacetyl-CoA. Reaction R01975. No gene is listed for this step.
28. Acetoacetyl-CoA <=> Acetyl-CoA. 2 Acetyl-CoA <=> CoA + Acetoacetyl-CoA (R00238, EC 2.3.1.16, 2.3.1.9). Catalysed by acetyl-CoA C-acetyltransferase: PO878_01315, PO878_08130, PO878_16310, PO878_16410, PO878_16675, PO878_16865, PO878_18230, PO878_06390, PO878_16950; acetyl-CoA acyltransferase: PO878_00185, PO878_06390, PO878_16695, PO878_16950.

Further reactions:
- Hexadecanoic acid <=> Palmitoyl-CoA. ATP + Hexadecanoic acid + CoA <=> AMP + Palmitoyl-CoA + Diphosphate (R01280, EC 6.2.1.3). Catalysed by long-chain-fatty-acid---CoA ligase: PO878_16475, PO878_19885.
- Primary alcohol <=> Aldehyde. Primary alcohol + NAD+ <=> Aldehyde + NADH + H+ (R00623, EC 1.1.1.1). Catalysed by S-(hydroxymethyl)glutathione dehydrogenase / alcohol dehydrogenase: PO878_02810, PO878_16435; alcohol dehydrogenase, propanol-preferring: PO878_02630, PO878_20570.
- Aldehyde <=> Fatty acid. Aldehyde + NAD+ + H2O <=> Fatty acid + NADH + H+ (R00631, EC 1.2.1.3). Catalysed by aldehyde dehydrogenase (NAD+): PO878_01870, PO878_10675, PO878_15985, PO878_16605.

This pathway is Fatty acid degradation - Iamia majanohamensis.
KEGG pathway ima00071
Class: Metabolism > Lipid metabolism

Modules complete in this genome:
- beta-Oxidation, acyl-CoA synthesis (M00086)
